Organism: Musa acuminata
Source: MapMan bin assignment (PLAZA 5.0)

Genes assigned to this bin (1):
- Ma11_g15170

MapMan bin: RNA processing > RNA 3'-end processing > mRNA polyadenylation > Cleavage and Polyadenylation Specificity Factor (CPSF) complex > component CPSF160/Yhh1
Identifier: 16.3.1.2.1
Parent bin: RNA processing > RNA 3'-end processing > mRNA polyadenylation > Cleavage and Polyadenylation Specificity Factor (CPSF) complex
